CO2 fixation into oxaloacetate (anaplerotic)

Organism: Theobroma cacao
Source: CocoaCyc enzyme list, placed on PMN pathways by enzyme name (computationally predicted pathway/genome database)

Identifier: PWYQT-4429
Synonyms: CO2 fixation into oxaloacetic acid (anaplerotic)
Pathway class: CO2 Fixation
Evidence in the reference record: experimental
References: PMID 12913167

Summary (from the reference record of this pathway):
This anapleurotic pathway replenishes the intermediates of the TCA cycle II (plants and fungi). Whereas in the leaves of C4 and CAM plants, the phosphoenolpyruvate carboxylase catalyzes the primary fixation of atmospheric CO2, in most non-photosynthetic tissues and in the leaves of C3 plants, it is the major anapleurotic enzyme for the replenishement of intermediates of the TCA cycle via oxaloacetate. A number of genes have been identified in Arabidopsis thaliana that are predicted to encore phosphoenolpyruvate carboxylases [PMID 16283377]. However, to date, none of their gene products have been confirmed to catalyze the predicted activity.

Steps:
1. CO2 + H2O <=> hydrogen carbonate + H+ (EC 4.2.1.1; RXN0-5224)
   enzyme: carbonic anhydrase, encoded by Thecc.02G250600, Thecc.09G344600, Thecc.05G147100, Thecc.03G140900, Thecc.03G011500, Thecc.05G147500, Thecc.05G071000, Thecc.03G011600, Thecc.08G069800, Thecc.05G090000, Thecc.03G011700, Thecc.05G146800, Thecc.09G344300, Thecc.04G010300, Thecc.02G130000
2. phosphoenolpyruvate + hydrogen carbonate => phosphate + oxaloacetate (EC 4.1.1.31; PEPCARBOX-RXN)
   enzyme: phosphoenolpyruvate carboxylase, encoded by Thecc.07G110100, Thecc.02G363600, Thecc.01G150600

Genes (18): Thecc.02G250600, Thecc.09G344600, Thecc.05G147100, Thecc.03G140900, Thecc.03G011500, Thecc.05G147500, Thecc.05G071000, Thecc.03G011600, Thecc.08G069800, Thecc.05G090000, Thecc.03G011700, Thecc.05G146800, Thecc.09G344300, Thecc.04G010300, Thecc.02G130000, Thecc.07G110100, Thecc.02G363600, Thecc.01G150600
